RNA processing > RNA homeostasis > NMD Nonsense-Mediated Decay > effector protein (SMG7)
Cucumis sativus, MapMan bin assignment (MapMan store resource 536)

Identifier: 16.4.6.6
Parent bin: RNA processing > RNA homeostasis > NMD Nonsense-Mediated Decay

Genes assigned to this bin (1):
- csav3_1g043450
